A pathway in Canis familiaris.

Steps of the pathway (the order is not curated; it follows the arrows of the diagram):
1. (TLR2, TLR6) -> TOLLIP:TIRAP:MYD88 complex
2. TOLLIP:TIRAP:MYD88 complex -> IRAK4:IRAK1 complex
3. IRAK4:IRAK1 complex -> TRAF6
4. TRAF6 -> MAPK1
5. MAPK1 -> IKBKB:CHUK:IKBKG complex
6. IKBKB:CHUK:IKBKG complex -> RELA:NFKB2:RELB:REL:NFKB1 complex
7. TLR4 -> TIRAP:MYD88 complex
8. TIRAP:MYD88 complex -> IRAK4:IRAK1 complex
9. (TLR2, TLR1) -> TOLLIP:TIRAP:MYD88 complex
10. (TLR8, TLR7) -> MYD88
11. MYD88 -> IRAK4:IRAK1 complex
12. TLR9 -> MYD88
13. TLR5 -> MYD88
14. TLR4 -> TICAM2
15. TICAM2 -> TICAM1
16. TICAM1 -> TRAF6
17. TICAM1 -> TRAF3
18. TRAF3 -> TBK1:IKBKE complex
19. TBK1:IKBKE complex -> IRF7
20. TBK1:IKBKE complex -> IRF3
21. TLR3 -> TICAM1

Gene products (31): TICAM2, TLR4, IRAK4, RELA, NFKB2, TBK1, RELB, TLR2, REL, TLR6, IRAK1, TLR8, MYD88, TLR9, IKBKE, TLR5, IRF3, TICAM1, TLR7, TOLLIP, TIRAP, TRAF3, MAPK1, NFKB1, TLR3, IRF7, TRAF6, TLR1, IKBKB, CHUK, IKBKG

This is the pathway: Toll-like receptor signaling related to MyD88
Canis familiaris pathway, WikiPathways WP3858
This pathway was inferred from Homo sapiens pathway WP3858.gpml (WP3858_r137308) with a 94.0% conversion rate.
Classified as: breast cancer pathway; cancer pathway; disease pathway; cancer; Toll-like receptor signaling pathway; immune response pathway

TLR and NFkB are important in inflammation in the body and in the cancerous cells. TLR signaling pathways are usually connected with MyD88 dependent pathways and MyD88 independent pathways. TLR pathways that involve MyD88 dependent pathways such as this one involve IRAK complexes. The finding of TLR or NFkB genes within the body usually correlates with breast cancer within the person.

This pathway is based on the figure 1 of "Genetic variation in TLR or NFkappaB pathways and the risk of breast cancer: a case-control study" (see bibliography).

Proteins on this pathway have targeted assays available via the CPTAC Assay Portal.

Diagram labels: MYD88 dependent; MYD88 independent
References:
- Resler AJ et al. (2013) Genetic variation in TLR or NFkappaB pathways and the risk of breast cancer: a case-control study. BMC Cancer. PMID 23634849